Sterol Biosynthesis in Mycoplasma bovigenitalium 51080
Subsystem of EMBL GEMs Mycoplasma bovigenitalium 51080, a genome-scale metabolic model of Mycoplasma bovigenitalium 51080. It holds 3 reactions.
The model file names no subsystems; reactions are grouped by the subsystem or pathway that their identifiers have in BiGG, VMH, KEGG or MetaCyc, so a group may be only a fragment of its pathway.

1. Mevalonate kinase  utp (MEVK4), EC 2.7.1.36
   UTP + R Mevalonate -> H+ + UDP + R 5 Phosphomevalonate  (cytosol)

2. Phosphomevalonate kinase (PMEVK), EC 2.7.4.2
   ATP + R 5 Phosphomevalonate -> ADP + R 5 Diphosphomevalonate  (cytosol)

3. Diphosphomevalonate decarboxylase (DPMVD), EC 4.1.1.33
   ATP + R 5 Diphosphomevalonate -> ADP + CO2 + Isopentenyl diphosphate + Phosphate  (cytosol)